Pathway: Thiamine metabolism - Skermanella rosea
KEGG pathway sroe00730
Organism: Skermanella rosea (Prokaryotes > Bacteria > Alphaproteobacteria > Skermanella)
Projected from a reference pathway through KEGG orthologs, so not all of it need apply to this organism.
Class: Metabolism > Metabolism of cofactors and vitamins

## Thiamine biosynthesis, prokaryotes, AIR (+ DXP/glycine) => TMP/TPP (module M00895, partly present)
1) Sulfur-carrier protein => Adenylyl-[sulfur-carrier protein]. Reaction R07459. No gene is listed for this step.
2) Adenylyl-[sulfur-carrier protein] => Thiocarboxy-[sulfur-carrier protein]. Reaction R07461. No gene is listed for this step.
3) New starting compound: Glycine => Iminoglycine. Glycine + Oxygen <=> Iminoglycine + Hydrogen peroxide (R07463, EC 1.4.3.19). Catalysed by glycine oxidase: thiO (JL101_002485).
4) 1-Deoxy-D-xylulose 5-phosphate + Iminoglycine + Thiocarboxy-[sulfur-carrier protein] => 2-[(2R,5Z)-2-Carboxy-4-methylthiazol-5(2H)-ylidene]ethyl phosphate. Reaction R10247. No gene is listed for this step.
5) 2-[(2R,5Z)-2-Carboxy-4-methylthiazol-5(2H)-ylidene]ethyl phosphate => 2-(2-Carboxy-4-methylthiazol-5-yl)ethyl phosphate. Reaction R09977. No gene is listed for this step.
6) New starting compound: Aminoimidazole ribotide => 4-Amino-2-methyl-5-(phosphooxymethyl)pyrimidine. Aminoimidazole ribotide + S-Adenosyl-L-methionine <=> 4-Amino-2-methyl-5-(phosphooxymethyl)pyrimidine + 5'-Deoxyadenosine + L-Methionine + Formate + CO (R03472, EC 4.1.99.17). Catalysed by phosphomethylpyrimidine synthase: thiC (JL101_014655).
7) 4-Amino-2-methyl-5-(phosphooxymethyl)pyrimidine => 4-Amino-5-hydroxymethyl-2-methylpyrimidine diphosphate. ATP + 4-Amino-2-methyl-5-(phosphooxymethyl)pyrimidine <=> ADP + 4-Amino-5-hydroxymethyl-2-methylpyrimidine diphosphate (R04509, EC 2.7.4.7). Catalysed by hydroxymethylpyrimidine/phosphomethylpyrimidine kinase: thiD (JL101_008955).
8) 4-Amino-5-hydroxymethyl-2-methylpyrimidine diphosphate + 2-(2-Carboxy-4-methylthiazol-5-yl)ethyl phosphate => Thiamin monophosphate. 4-Amino-5-hydroxymethyl-2-methylpyrimidine diphosphate + 2-(2-Carboxy-4-methylthiazol-5-yl)ethyl phosphate <=> Thiamin monophosphate + Diphosphate + CO2 (R10712, EC 2.5.1.3). Catalysed by thiamine-phosphate pyrophosphorylase: thiE (JL101_019610).
9) Thiamin monophosphate => Thiamin diphosphate. ATP + Thiamin monophosphate <=> ADP + Thiamin diphosphate (R00617, EC 2.7.4.16). Catalysed by thiamine-monophosphate kinase: thiL (JL101_001365).

## Thiamine salvage pathway, HMP/HET => TMP (module M00899, partly present)
1) 5-(2-Hydroxyethyl)-4-methylthiazole => 4-Methyl-5-(2-phosphooxyethyl)thiazole. Reaction R04448. No gene is listed for this step.
2) New starting compound: 4-Amino-5-hydroxymethyl-2-methylpyrimidine => 4-Amino-2-methyl-5-(phosphooxymethyl)pyrimidine. ATP + 4-Amino-5-hydroxymethyl-2-methylpyrimidine <=> ADP + 4-Amino-2-methyl-5-(phosphooxymethyl)pyrimidine (R03471, EC 2.7.1.49). Catalysed by hydroxymethylpyrimidine/phosphomethylpyrimidine kinase: thiD.
3) 4-Amino-2-methyl-5-(phosphooxymethyl)pyrimidine => 4-Amino-5-hydroxymethyl-2-methylpyrimidine diphosphate. Reaction R04509 (thiD), as in step 7 of module M00895.
4) 4-Amino-5-hydroxymethyl-2-methylpyrimidine diphosphate + 4-Methyl-5-(2-phosphooxyethyl)thiazole => Thiamin monophosphate. 4-Amino-5-hydroxymethyl-2-methylpyrimidine diphosphate + 4-Methyl-5-(2-phosphooxyethyl)thiazole <=> Diphosphate + Thiamin monophosphate (R03223, EC 2.5.1.3). Catalysed by thiamine-phosphate pyrophosphorylase: thiE.

## Further reactions
Thiamin diphosphate => Thiamin triphosphate. Thiamin diphosphate + ADP <=> Thiamin triphosphate + AMP (R11319, EC 2.7.4.3). Catalysed by adenylate kinase: JL101_006020.
Thiamine => 4-Amino-5-hydroxymethyl-2-methylpyrimidine + 5-(2-Hydroxyethyl)-4-methylthiazole. Thiamine + H2O <=> 4-Amino-5-hydroxymethyl-2-methylpyrimidine + 5-(2-Hydroxyethyl)-4-methylthiazole + H+ (R02133, EC 3.5.99.2). Catalysed by thiaminase (transcriptional activator TenA): JL101_024250.
4-Amino-5-aminomethyl-2-methylpyrimidine => 4-Amino-5-hydroxymethyl-2-methylpyrimidine. 4-Amino-5-aminomethyl-2-methylpyrimidine + H2O <=> 4-Amino-5-hydroxymethyl-2-methylpyrimidine + Ammonia (R09993, EC 3.5.99.2). Catalysed by thiaminase (transcriptional activator TenA): JL101_024250.
D-Glyceraldehyde 3-phosphate + Pyruvate => 1-Deoxy-D-xylulose 5-phosphate. Pyruvate + D-Glyceraldehyde 3-phosphate <=> 1-Deoxy-D-xylulose 5-phosphate + CO2 (R05636, EC 2.2.1.7). Catalysed by 1-deoxy-D-xylulose-5-phosphate synthase: dxs (JL101_016410).
